3q29 copy number variation syndrome
Pan troglodytes pathway, WikiPathways WP4906
This pathway was inferred from Homo sapiens pathway WP4906.gpml (WP4906_r129011) with a 82.0% conversion rate.
Classified as: chromosomal duplication syndrome; disease of mental health; chromosome 3q29 microduplication syndrome; chromosomal deletion syndrome; chromosomal disease; chromosome 3q29 microdeletion syndrome; disease pathway

3q29 copy number variation (duplication or deletion) is a rare genetic condition that results in a variety of psychiatric problems. The genes on the red DNA strand represents the deleted, or duplicated, region. The downstream effects and interaction partners of the different genes are shown according to available knowledge. The breakpoints (chr3:195,788,299 – 197,033,296, GRCh37/hg19) are defined as given in Cox and Butler	PMID: 25714563.

Steps of the pathway (the order is not curated; it follows the arrows of the diagram):
1. UBXN7 binds HIF1A (PMID 22537386, 18775313)
2. DYNLT2B binds Proposed model of IFT dynein composition (DYNC2I1:2xDYNC2LI1:2xDYNC2H1:DYNC2I2:2xDYNLT2B:DYNLT1:DYNLT3:DYNLRB1:DYNLRB2:DYNLL1:DYNLL2 complex) (PMID 26044572)
3. SLC51A binds SLC51B:SLC51A complex (PMID 20538072)
4. CTP4− => Diphosphate(3−) (catalysed by PCYT1A; Rhea 18997; PMID 9692923, 12718547)
5. CTP4− => CDP-choline(1−) (catalysed by PCYT1A; Rhea 18997; PMID 9692923, 12718547)
6. Choline phosphate(1−) => Diphosphate(3−) (catalysed by PCYT1A; Rhea 18997; PMID 9692923, 12718547)
7. Choline phosphate(1−) => CDP-choline(1−) (catalysed by PCYT1A; Rhea 18997; PMID 9692923, 12718547)
8. Fe2+ binds TF (stimulated by HFE; PMID 11027676)
9. TF binds TFRC (PMID 11027676)
10. TFRC binds TF (PMID 11027676)
11. TFRC binds HFE (PMID 9465039, 11027676)
12. HFE stimulates HAMP (PMID 16848710)
13. SLC40A1 => degradation (catalysed by HAMP; PMID 16848710)
14. (Prostaglandin E2, Digoxin, Taurocholic acid, Estrone sulfate) binds SLC51B:SLC51A complex (PMID 12719432, 15563450)
15. L-cysteine residue of a protein => S-palmitoyl-L-cysteine residue of a protein (catalysed by ZDHHC19; PMID 20074548)
16. palmitoyl-CoA(4−) => CoA (catalysed by ZDHHC19; PMID 20074548)
17. FRAX1036 -| PAK2 (PMID 25902869, 23960073)
18. DLG1 modifies GRIA1 (PMID 9677374)
19. FBXO45 binds MYCBP2:FBXO45 complex (PMID 31285543)
20. MYCBP2:FBXO45 complex stimulates FBXW7 (PMID 31285543)
21. NRROS stimulates TGFB1 (PMID 29909984)
22. PIGX binds Glycosylphosphatidylinositol- mannosyltransferase 1 (PIGM:PIGX complex) (PMID 15635094)
23. Glycosylphosphatidylinositol- mannosyltransferase 1 (PIGM:PIGX complex) -> [Post-translational modification: synthesis of GPI-anchored proteins] (PMID 15635094)
24. CEP19 binds CEP43 (CCR6) (PMID 28625565, 28428259, 28659385)
25. CEP19 binds RABL2B (PMID 28625565, 28428259)
26. CEP19 binds CEP350 (PMID 28659385)
27. CEP19 -> [Genes related to primary cilium development]
28. NCBP2 binds Nuclear cap-binding complex:NCBP1:NCBP2 complex (PMID 11545740)
29. PIGZ -> [Post-translational modification: synthesis of GPI-anchored proteins] (PMID 15208306)
30. MELTF binds Fe2+ (PMID 7556058)
31. RNF168 binds UBE2N (PMID 19203578)
32. RNF168 binds RNF8:uH2B:RNF168 complex (PMID 23532176)
33. RNF8:uH2B:RNF168 complex -> [ATM signaling network]
34. SMCO1 binds FNDC8 (IntAct EBI-23405860; PMID 32296183)
35. FNDC8 binds PIK3R3 (IntAct EBI-24039109)
36. FNDC8 binds MCRS1 (IntAct EBI-23791541)
37. FNDC8 binds ZNF76 (IntAct EBI-23501218)
38. FNDC8 binds MAD2L1BP (IntAct EBI-25261866)
39. WDR53 is linked to unknown function
40. BRINP1 => BRINP1 (catalysed by SENP5; PMID 25406032)
41. BRINP1 -| SIRT1 (PMID 18235501, 18235502)
42. NF2 => NF2 (catalysed by PAK2; PMID 15378014)
43. JUN => JUN (catalysed by PAK2; PMID 21177766)
44. CASP7 => CASP7 (catalysed by PAK2; PMID 21555521)
45. PXN => PXN (catalysed by PAK2; PMID 23317503)
46. PXN stimulates ADAM10 (PMID 23317503)
47. STAT5A => STAT5A (catalysed by PAK2; PMID 24263804)
48. STAT5B => STAT5B (catalysed by PAK2; PMID 24263804)
49. MYC => MYC (catalysed by PAK2; PMID 14749374, 25586960)
50. L-serine residue => O-phospho-L-serine(2−) residue (catalysed by PAK2; Rhea 17989; PMID 1718748, 1851997)

Also drawn, without a connecting line: U6 (LOC112208755); Metazoa_SRP; U6 (LOC112208774); TM4SF19-TCTEX1D2 RNA; TM4SF19-AS1 RNA; TNK2-AS1 RNA; U2; SDHAP1; RNU7-18P; LINC00885 RNA; AKT1; HIF1A; BRINP1; MELTF-AS1 RNA; hsa-mir-4797; DLG1-AS1 RNA; UBXN7-AS1 RNA; RPS29P3; LINC01063 RNA; U6 (LOC112208736); U4; RNU6-42P; NCBP2-AS1 RNA; NCBP2AS2 RNA; RPSAP69

Gene products (70): LOC112208774, LOC112208755, Metazoa_SRP, DLG1, STAT5A, ZNF76, RNF8, MYC, CEP350, CCR6, BRINP1, MYCBP2, NCBP2AS2, PAK2, MELTF, FBXO45, TM4SF19, TGFB1, DYNC2I1, PIK3R3, UBE2N, CEP19, U2, SMCO1, HAMP, SLC51A, STAT5B, PXN, TFRC, GRIA1, SLC51B, WDR53, NCBP2, PIGX, NRROS, DYNLT2B, SIRT1, DYNC2LI1, SLC40A1, FNDC8, MCRS1, ADAM10, JUN, PIGZ, RNF168, NF2, HFE, TF, FBXW7, LOC112208736, SENP5, MAD2L1BP, ZDHHC19, U4, CASP7, PIGM, UBXN7, PCYT1A, NCBP1, DYNC2H1, HIF1A, RABL2B, DYNC2I2, DYNLT1, DYNLT3, DYNLRB1, DYNLRB2, DYNLL1, DYNLL2, AKT1

Small molecules: Choline phosphate(1−), Prostaglandin E2, Digoxin, CTP4−, O-phospho-L-serine(2−) residue, Fe2+, Diphosphate(3−), L-serine residue, S-palmitoyl-L-cysteine residue of a protein, FRAX1036, Taurocholic acid, L-cysteine residue of a protein, palmitoyl-CoA(4−), CoA, Estrone sulfate, CDP-choline(1−)

Linked pathways: Genes related to primary cilium development; Post-translational modification: synthesis of GPI-anchored proteins; ATM signaling network
Diagram labels: RNA gene; pseudo gene; phosphorylated state; ubiquitinated state; SUMOylated state; Controls phosphatidylcholine synthesis; Regulation of Iron uptake; Bile acid transport and uptaka; Palmitoylation; phosphorylation targets; Iron uptake; specific and selective stimulation of TGFb1 in microglia; centriole organization; transcriptional silencing
Notes on components:
- SLC51A: OSTA, OSTalpha
- SLC51B: OSTB, OSTbeta
- uH2B: ubiquitinated histone H2B - histone H2B is a gene family of about 23 genes
- Nuclear cap-binding complex: Complex Database (EMBL)
- ZDHHC19: Palmitoyltransferase
References:
- Park JH et al. (2014) Modification of DBC1 by SUMO2/3 is crucial for p53-mediated apoptosis in response to DNA damage. Nat Commun. PMID 25406032
- Feder JN et al. (1998) The hemochromatosis gene product complexes with the transferrin receptor and lowers its affinity for ligand binding. Proc Natl Acad Sci U S A. PMID 9465039
- Jones PF et al. (1991) Molecular cloning and identification of a serine/threonine protein kinase of the second-messenger subfamily. Proc Natl Acad Sci U S A. PMID 1851997
- Lee JH et al. (2013) HIV Nef, paxillin, and Pak1/2 regulate activation and secretion of TACE/ADAM10 proteases. Mol Cell. PMID 23317503
- West AP Jr et al. (2000) Comparison of the interactions of transferrin receptor and transferrin receptor 2 with transferrin and the hereditary hemochromatosis protein HFE. J Biol Chem. PMID 11027676
- Baumgart F et al. (2010) Palmitoylation of R-Ras by human DHHC19, a palmitoyl transferase with a CaaX box. Biochim Biophys Acta. PMID 20074548
- Mazza C et al. (2001) Crystal structure of the human nuclear cap binding complex. Mol Cell. PMID 11545740
- Mahajan NP et al. (2007) Activated Cdc42-associated kinase Ack1 promotes prostate cancer progression via androgen receptor tyrosine phosphorylation. Proc Natl Acad Sci U S A. PMID 17494760
- Huang Z et al. (2004) Negative control of the Myc protein by the stress-responsive kinase Pak2. Mol Cell Biol. PMID 14749374
- Ashida H et al. (2005) Mammalian PIG-X and yeast Pbn1p are the essential components of glycosylphosphatidylinositol-mannosyltransferase I. Mol Biol Cell. PMID 15635094
- Rong R et al. (2004) Serine 518 phosphorylation modulates merlin intramolecular association and binding to critical effectors important for NF2 growth suppression. Oncogene. PMID 15378014
- Mahajan K et al. (2012) Ack1-mediated androgen receptor phosphorylation modulates radiation resistance in castration-resistant prostate cancer. J Biol Chem. PMID 22566699
- Li X et al. (2011) Phosphorylation of caspase-7 by p21-activated protein kinase (PAK) 2 inhibits chemotherapeutic drug-induced apoptosis of breast cancer cell lines. J Biol Chem. PMID 21555521
- Li T et al. (2011) P21-activated protein kinase (PAK2)-mediated c-Jun phosphorylation at 5 threonine sites promotes cell transformation. Carcinogenesis. PMID 21177766
- Ong CC et al. (2015) Small molecule inhibition of group I p21-activated kinases in breast cancer induces apoptosis and potentiates the activity of microtubule stabilizing agents. Breast Cancer Res. PMID 25902869
- Taron BW et al. (2004) Human Smp3p adds a fourth mannose to yeast and human glycosylphosphatidylinositol precursors in vivo. J Biol Chem. PMID 15208306
- Dawson PA et al. (2005) The heteromeric organic solute transporter alpha-beta, Ostalpha-Ostbeta, is an ileal basolateral bile acid transporter. J Biol Chem. PMID 15563450
- Kim JE et al. (2008) DBC1 is a negative regulator of SIRT1. Nature. PMID 18235501
- Helmink BA et al. (2003) Identification of lysine 122 and arginine 196 as important functional residues of rat CTP:phosphocholine cytidylyltransferase alpha. Biochemistry. PMID 12718547
- Mahajan K et al. (2010) Ack1 mediated AKT/PKB tyrosine 176 phosphorylation regulates its activation. PLoS One. PMID 20333297
- Mahajan NP et al. (2005) Activated tyrosine kinase Ack1 promotes prostate tumorigenesis: role of Ack1 in polyubiquitination of tumor suppressor Wwox. Cancer Res. PMID 16288044
- Zeng Y et al. (2015) Pak2 regulates hematopoietic progenitor cell proliferation, survival, and differentiation. Stem Cells. PMID 25586960
- Leonard AS et al. (1998) SAP97 is associated with the alpha-amino-3-hydroxy-5-methylisoxazole-4-propionic acid receptor GluR1 subunit. J Biol Chem. PMID 9677374
- Veitch DP et al. (1998) The role of histidine residues in the HXGH site of CTP:phosphocholine cytidylyltransferase in CTP binding and catalysis. Eur J Biochem. PMID 9692923
- Dawson PA et al. (2010) Getting the mOST from OST: Role of organic solute transporter, OSTalpha-OSTbeta, in bile acid and steroid metabolism. Biochim Biophys Acta. PMID 20538072
- Mojarad BA et al. (2017) CEP19 cooperates with FOP and CEP350 to drive early steps in the ciliogenesis programme. Open Biol. PMID 28659385
- Zhao W et al. (2008) Negative regulation of the deacetylase SIRT1 by DBC1. Nature. PMID 18235502
- Kennard ML et al. (1995) A novel iron uptake mechanism mediated by GPI-anchored human p97. EMBO J. PMID 7556058
- Satoh T et al. (1996) Tyrosine phosphorylation of ACK in response to temperature shift-down, hyperosmotic shock, and epidermal growth factor stimulation. FEBS Lett. PMID 8647288
- Berger A et al. (2014) PAK-dependent STAT5 serine phosphorylation is required for BCR-ABL-induced leukemogenesis. Leukemia. PMID 24263804
- Luck K et al. (2020) A reference map of the human binary protein interactome. Nature. PMID 32296183
- Bandau S et al. (2012) UBXN7 docks on neddylated cullin complexes using its UIM motif and causes HIF1α accumulation. BMC Biol. PMID 22537386
- Stracker TH et al. (2013) The ATM signaling network in development and disease. Front Genet. PMID 23532176
- Kanie T et al. (2017) The CEP19-RABL2 GTPase Complex Binds IFT-B to Initiate Intraflagellar Transport at the Ciliary Base. Dev Cell. PMID 28625565
- Coffer PJ et al. (1991) Molecular cloning and characterisation of a novel putative protein-serine kinase related to the cAMP-dependent and protein kinase C families. Eur J Biochem. PMID 1718748
- Nemeth E et al. (2006) Regulation of iron metabolism by hepcidin. Annu Rev Nutr. PMID 16848710
- Schmidts M et al. (2015) TCTEX1D2 mutations underlie Jeune asphyxiating thoracic dystrophy with impaired retrograde intraflagellar transport. Nat Commun. PMID 26044572
- Kato-Stankiewicz J et al. (2001) Epidermal growth factor stimulation of the ACK1/Dbl pathway in a Cdc42 and Grb2-dependent manner. Biochem Biophys Res Commun. PMID 11394904
- Carraway KL et al. (2002) Muc4/sialomucin complex, the intramembrane ErbB2 ligand, in cancer and epithelia: to protect and to survive. Prog Nucleic Acid Res Mol Biol. PMID 12102554
- Stewart GS et al. (2009) The RIDDLE syndrome protein mediates a ubiquitin-dependent signaling cascade at sites of DNA damage. Cell. PMID 19203578
- Qin Y et al. (2018) A Milieu Molecule for TGF-β Required for Microglia Function in the Nervous System. Cell. PMID 29909984
- Richter KT et al. (2020) FBXO45-MYCBP2 regulates mitotic cell fate by targeting FBXW7 for degradation. Cell Death Differ. PMID 31285543
- Licciulli S et al. (2013) FRAX597, a small molecule inhibitor of the p21-activated kinases, inhibits tumorigenesis of neurofibromatosis type 2 (NF2)-associated Schwannomas. J Biol Chem. PMID 23960073
- Linseman DA et al. (2001) Stimulation of M3 muscarinic receptors induces phosphorylation of the Cdc42 effector activated Cdc42Hs-associated kinase-1 via a Fyn tyrosine kinase signaling pathway. J Biol Chem. PMID 11087735
- Seward DJ et al. (2003) Functional complementation between a novel mammalian polygenic transport complex and an evolutionarily ancient organic solute transporter, OSTalpha-OSTbeta. J Biol Chem. PMID 12719432
- Nishijima Y et al. (2017) RABL2 interacts with the intraflagellar transport-B complex and CEP19 and participates in ciliary assembly. Mol Biol Cell. PMID 28428259
- Christensen SM et al. (2019) Host and parasite responses in human diffuse cutaneous leishmaniasis caused by L. amazonensis. PLoS Negl Trop Dis. PMID 30845223
- Alexandru G et al. (2008) UBXD7 binds multiple ubiquitin ligases and implicates p97 in HIF1alpha turnover. Cell. PMID 18775313